Organism: Gracilibacillus kekensis. Proteins placed by automatic annotation (unreviewed entries).

Member: molybdopterin molybdotransferase (EC 2.10.1.1). Genes: SAMN05216179_1304 (A0A1M7MPB1)
  adenylyl-molybdopterin + molybdate = Mo-molybdopterin + AMP + H(+) [RHEA:35047]
Member: GTP 3',8-cyclase (EC 4.1.99.22). Genes: moaA (SAMN05216179_1306, A0A1M7MP67)
  GTP + AH2 + S-adenosyl-L-methionine = (8S)-3',8-cyclo-7,8-dihydroguanosine 5'-triphosphate + 5'-deoxyadenosine + L-methionine + A + H(+) [RHEA:49576]
Member: cyclic pyranopterin monophosphate synthase (EC 4.6.1.17). Genes: moaC (SAMN05216179_2936, A0A1M7Q9Q4)
  (8S)-3',8-cyclo-7,8-dihydroguanosine 5'-triphosphate = cyclic pyranopterin phosphate + diphosphate [RHEA:49580]
Other members. Genes: SAMN05216179_1302 (A0A1M7MQC2), SAMN05216179_2933 (A0A1M7Q920)

Pathway: molybdopterin biosynthesis (cofactor biosynthesis) in Gracilibacillus kekensis.
